Mureine biosynthesis in Buttiauxella 3AFRM03

Genome GCF_003675305.1 (Gammaproteobacteria); 11 of 11 orthologous groups present.

- MurA, UDP-N-acetylglucosamine enolpyruvyl transferase (COG0766; EC 2.5.1.7): D8682_RS18055 (WP_121814815.1, 422 aa)
  phosphoenolpyruvate + UDP-N-acetyl-alpha-D-glucosamine = UDP-N-acetyl-3-O-(1-carboxyvinyl)-alpha-D-glucosamine + phosphate
- MurB, UDP-N-acetylmuramate dehydrogenase (COG0812; 1.3.1.98): D8682_RS14380 (WP_064541417.1, 342 aa)
  UDP-N-acetyl-alpha-D-muramate + NADP(+) = UDP-N-acetyl-3-O-(1-carboxyvinyl)-alpha-D-glucosamine + NADPH + H(+)
- MurC, UDP-N-acetylmuramate-alanine ligase (COG0773; EC 6.3.2.8): D8682_RS11525 (WP_064539927.1, 491 aa), D8682_RS12935 (WP_064540567.1, 456 aa)
  UDP-N-acetyl-alpha-D-muramate + L-alanine + ATP = UDP-N-acetyl-alpha-D-muramoyl-L-alanine + ADP + phosphate + H(+)
- MurD, UDP-N-acetylmuramoylalanine-D-glutamate ligase (COG0771; EC 6.3.2.9): D8682_RS11540 (WP_121814299.1, 438 aa)
  UDP-N-acetyl-alpha-D-muramoyl-L-alanine + D-glutamate + ATP = UDP-N-acetyl-alpha-D-muramoyl-L-alanyl-D-glutamate + ADP + phosphate + H(+)
- MurE, UDP-N-acetylmuramyl tripeptide synthase (COG0769; EC 6.3.2.13): D8682_RS11555 (WP_121814301.1, 495 aa)
  UDP-N-acetyl-alpha-D-muramoyl-L-alanyl-D-glutamate + meso-2,6-diaminopimelate + ATP = UDP-N-acetyl-alpha-D-muramoyl-L-alanyl-gamma-D-glutamyl-meso-2,6-diaminopimelate + ADP + phosphate + H(+)
- MurF, UDP-N-acetylmuramyl pentapeptide synthase (COG0770; EC 6.3.2.10): D8682_RS11550 (WP_121814300.1, 452 aa)
  UDP-N-acetyl-alpha-D-muramoyl-L-alanyl-gamma-D-glutamyl-L-lysine + D-alanyl-D-alanine + ATP = UDP-N-acetyl-alpha-D-muramoyl-L-alanyl-gamma-D-glutamyl-L-lysyl-D-alanyl-D-alanine + ADP + phosphate + H(+)
- Rfe, UDP-N-acetylmuramyl pentapeptide phosphotransferase/UDP-N-acetylglucosamine-1-phosphate transferase (COG0472; EC 2.7.8.13): D8682_RS11545 (WP_064539934.1, 360 aa), D8682_RS14710 (WP_121814586.1, 363 aa)
  UDP-N-acetyl-alpha-D-muramoyl-L-alanyl-gamma-D-glutamyl-L-lysyl-D-alanyl-D-alanine + di-trans,octa-cis-undecaprenyl phosphate = Mur2Ac(oyl-L-Ala-gamma-D-Glu-L-Lys-D-Ala-D-Ala)-di-trans,octa-cis-undecaprenyl diphosphate + UMP
- MurG, UDP-N-acetylglucosamine:LPS N-acetylglucosamine transferase (COG0707; EC 2.4.1.227): D8682_RS11530 (WP_121814298.1, 355 aa)
  Mur2Ac(oyl-L-Ala-gamma-D-Glu-L-Lys-D-Ala-D-Ala)-di-trans,octa-cis-undecaprenyl diphosphate + UDP-N-acetyl-alpha-D-glucosamine = beta-D-GlcNAc-(1->4)-Mur2Ac(oyl-L-Ala-gamma-D-Glu-L-Lys-D-Ala-D-Ala)-di-trans,octa-cis-undecaprenyl diphosphate + UDP + H(+)
- MurI, Glutamate racemase (COG0796; EC 5.1.1.3): D8682_RS14855 (WP_121814594.1, 288 aa)
  L-glutamate = D-glutamate
- DdlA, D-alanine-D-alanine ligase (COG1181; EC 6.3.2.4): D8682_RS10650 (WP_121814243.1, 366 aa), D8682_RS11520 (WP_064539925.1, 306 aa)
  2 D-alanine + ATP = D-alanyl-D-alanine + ADP + phosphate + H(+)
- Alr, Alanine racemase (COG0787; EC 5.1.1.1): D8682_RS04355 (WP_121813619.1, 357 aa), D8682_RS13980 (WP_121814531.1, 359 aa)
  L-alanine = D-alanine
